GMP biosynthesis in Leiothrix lutea

Class: Purine metabolism. Proteins placed by automatic annotation (unreviewed entries).

Sub-pathway: GMP from XMP (L-Gln route)
Step 1 of 1: GMP synthase (glutamine-hydrolyzing) (EC 6.3.5.2). Genes: Gmps (LEILUT_R01275, A0A7L2A7J0)
  XMP + L-glutamine + ATP + H2O = GMP + L-glutamate + AMP + diphosphate + 2 H(+) [RHEA:11680]
